A KEGG organism pathway
Organism: Tetrapisispora phaffii (Eukaryotes > Fungi > Ascomycetes > Saccharomycetes)
Derived from the reference map by orthology, which does not show that the pathway is active here.

Genes
* TPHA0M00860 (TPHA_0M00860): hypothetical protein [K08745; EC 6.2.1.-]
* TPHA0A05510 (TPHA_0A05510): hypothetical protein [K00654; EC 2.3.1.50]
* TPHA0D04270 (TPHA_0D04270): hypothetical protein [K00654; EC 2.3.1.50]
* TPHA0O01500 (TPHA_0O01500): hypothetical protein [K04708; EC 1.1.1.102]
* TPHA0A03180 (TPHA_0A03180): hypothetical protein [K04382; EC 3.1.3.16]
* TPHA0P00880 (TPHA_0P00880): hypothetical protein [K04382; EC 3.1.3.16]
* TPHA0H02620 (TPHA_0H02620): hypothetical protein [K03456]
* TPHA0L00520 (TPHA_0L00520): hypothetical protein [K03456]
* TPHA0H00350 (TPHA_0H00350): hypothetical protein [K04354]
* TPHA0H02550 (TPHA_0H02550): hypothetical protein [K11584]
* TPHA0P01800 (TPHA_0P01800): hypothetical protein [K01372; EC 3.4.22.40]

This pathway is Cornified envelope formation - Tetrapisispora phaffii.
KEGG pathway tpf04382
Class: Organismal Systems > Development and regeneration
